Protein glycosylation in Corynebacterium riegelii

Class: Protein modification. Proteins placed by automatic annotation (unreviewed entries).

Other members. Genes: AK829_05900 (A0A0K1REQ5)
